Phytyl-PP biosynthesis

Organism: Oryza australiensis
Source: Plant Reactome R-OAU-1119602; GO: phytyl diphosphate biosynthetic process (GO:0033521)

Inferred computationally, by protein orthology, from the curated rice pathway; names of forms and residue numbers follow that pathway's proteins.

Parent pathway: Secondary metabolism

Steps in order:

Step 1: geranylgeranyl diphosphate+NADPH->dihydrogeranylgeranyl-PP+NADP+
Reaction: geranylgeranyl diphosphate + NADPH → dihydrogeranylgeranyl-PP + NADP+
Compartment: plastid stroma
Catalyst: Homologues of geranylgeranyl reductase (LOC_OS02G51080.1), oxidoreductase activity, acting on the CH-CH group of donors, NAD or NADP as acceptor (EC 1.3.1)
Where:
  geranylgeranyl diphosphate = 2-trans,6-trans,10-trans-geranylgeranyl diphosphate
  Homologues of geranylgeranyl reductase (LOC_OS02G51080.1) = any of AuLcomp368_c0_seq1, AuLcomp367_c0_seq1
Leads to: step 2

Step 2: dihydrogeranylgeranyl-PP+NADPH->tetrahydrogeranylgeranyl-PP+NADP+
Reaction: NADPH + dihydrogeranylgeranyl-PP → tetrahydrogeranylgeranyl-PP + NADP+
Compartment: plastid stroma
Catalyst: Homologues of geranylgeranyl reductase (LOC_OS02G51080.1), oxidoreductase activity, acting on the CH-CH group of donors, NAD or NADP as acceptor (EC 1.3.1)
Leads to: step 3

Step 3: tetrahydrogeranylgeranyl-PP+NADPH->phytyl-PP+NADP+
Reaction: tetrahydrogeranylgeranyl-PP + NADPH → phytyl-PP + NADP+
Compartment: plastid stroma
Catalyst: Homologues of geranylgeranyl reductase (LOC_OS02G51080.1), oxidoreductase activity, acting on the CH-CH group of donors, NAD or NADP as acceptor (EC 1.3.1)
Where:
  phytyl-PP = (E)-3,7,11,15-tetramethylhexadec-2-en-1-yl diphosphate

Participating genes (2): AuLcomp367_c0_seq1, AuLcomp368_c0_seq1